One subsystem of 2529382.3 (emmamglass/ProbioticsAndWomensHealth), a genome-scale metabolic model of Enterobacter quasihormaechei: 9 reactions and 5 genes.
The model file names no subsystems; reactions are grouped by the subsystem or pathway that their identifiers have in BiGG, VMH, KEGG or MetaCyc, so a group may be only a fragment of its pathway.
Gene identifiers with a prefix, such as thu:AC731_018315, appear to be sequence matches in KEGG and can belong to other species.

1. 11-Deoxycortisol delta5-delat4-isomerase, EC 1.1.1.145, 5.3.3.1
   Cortodoxone + NADH + H+ <-> 17alpha,21-Dihydroxypregnenolone + NAD  (cytosol)
   Genes: thu:AC731_018315

2. 3Beta-Hydroxyandrost-5-En-17-One:Nad+ 3-Oxidoreductase/Delta5-Delta-4 Isomerase, EC 1.1.1.145, 5.3.3.1
   DHA + NAD <-> Androstenedione + NADH + H+  (cytosol)
   Genes: thu:AC731_018315

3. Testosterone delta5-delat4-isomerase, EC 1.1.1.145, 5.3.3.1
   Testosterone + NADH + H+ <-> Androstenediol + NAD  (cytosol)
   Genes: thu:AC731_018315

4. 16alpha-Hydroxyandrost-4-ene-3,17-dione delta5-delat4-isomerase, EC 1.1.1.145, 5.3.3.1
   4-Androsten-16alpha-ol-3,17-dione + NADH + H+ <-> 16alpha-Hydroxydehydroepiandrosterone + NAD  (cytosol)
   Genes: thu:AC731_018315

5. Pregnenolone:NAD+ 3-oxidoreductase, EC 1.1.1.145, 5.3.3.1
   Pregnenolone + NAD <-> Progesterone + NADH + H+  (cytosol)
   Genes: thu:AC731_018315

6. Cortisol delta5-delat4-isomerase, EC 1.1.1.145, 5.3.3.1
   Cortisol + NADH + H+ <-> 11beta,17alpha,21-Trihydroxypregnenolone + NAD  (cytosol)
   Genes: thu:AC731_018315

7. 21-Hydroxypregnenolone:NAD+ 3-oxidoreductase, EC 1.1.1.145, 5.3.3.1
   21-Hydroxypregnenolone + NAD <-> DOC + NADH + H+  (cytosol)
   Genes: thu:AC731_018315

8. 17alpha-Hydroxypregnenolone:NAD+ 3-oxidoreductase, EC 1.1.1.145, 5.3.3.1
   17alpha-Hydroxypregnenolone + NAD <-> 17alpha-Hydroxyprogesterone + NADH + H+  (cytosol)
   Genes: thu:AC731_018315

9. Estrone 3-sulfate sulfohydrolase, EC 3.1.6.1, 3.1.6.2
   Estrone 3-sulfate + H2O -> Estrone + Sulfate + H+  (cytosol)
   Genes: bfa:Bfae_28180 or vir:X953_15095 or brz:CFK38_00615 or pcay:FRD00_07775

Genes: thu:AC731_018315, bfa:Bfae_28180, vir:X953_15095, brz:CFK38_00615, pcay:FRD00_07775

Subsystem: Steroid hormone biosynthesis